# Pseudomonas syringae 31R1

Carbohydrate-active enzymes of this genome, by CAZy family (locus or protein name [GenBank protein]).
Taxonomy ID: 317
Lineage: cellular organisms; Bacteria; Pseudomonadati; Pseudomonadota; Gammaproteobacteria; Pseudomonadales; Pseudomonadaceae; Pseudomonas; group; Pseudomonas syringae group genomosp. 1; Pseudomonas syringae
Glycoside Hydrolases (GH) in 43 proteins; GlycosylTransferases (GT) in 48 proteins; Polysaccharide Lyases (PL) in 7 proteins; Carbohydrate Esterases (CE) in 2 proteins; Auxiliary Activitys (AA) in 1 proteins; Carbohydrate-Binding Modules (CBM) in 8 proteins

GH3 (5): SAMN05421724_1996 [SDS70530.1]; SAMN05421724_0741 [SDS13588.1]; SAMN05421724_3005 [SDT08642.1]; SAMN05421724_2126 [SDS75588.1]; SAMN05421724_2264 [SDS81037.1]
GH5 (1): SAMN05421724_3641 [SDT28609.1]
GH8 (1): SAMN05421724_5068 [SDT57086.1]
GH10 (1): SAMN05421724_3540 [SDT26170.1]
GH13 (4): SAMN05421724_1501 [SDS48361.1]; SAMN05421724_1748 [SDS59840.1]; SAMN05421724_1954 [SDS68665.1]; SAMN05421724_1500 [SDS48310.1]
GH15 (2): SAMN05421724_1281 [SDS37802.1]; SAMN05421724_1945 [SDS68265.1]
GH17+GT2 (1): SAMN05421724_0273 [SDR92794.1]
GH18+CBM12 (1): SAMN05421724_3810 [SDT32635.1]
GH19 (2): SAMN05421724_1786 [SDS61410.1]; SAMN05421724_3621 [SDT28072.1]
GH23 (4): SAMN05421724_1026 [SDS26096.1]; SAMN05421724_0135 [SDR86625.1]; SAMN05421724_2277 [SDS81530.1]; SAMN05421724_0212 [SDR90117.1]
GH23+CBM50+CBM50+CBM50 (1): SAMN05421724_0721 [SDS12676.1]
GH32 (1): SAMN05421724_4915 [SDT54619.1]
GH33 (2): neuraminidase [SDS89799.1]; neuraminidase [SDS90128.1]
GH39 (1): SAMN05421724_2288 [SDS81995.1]
GH68 (1): SAMN05421724_1070 [SDS28094.1]
GH73 (1): SAMN05421724_2459 [SDS88320.1]
GH77 (1): SAMN05421724_1953 [SDS68627.1]
GH102 (1): SAMN05421724_5064 [SDT57020.1]
GH103 (2): SAMN05421724_3403 [SDT22216.1]; SAMN05421724_3409 [SDT22386.1]
GH128 (1): SAMN05421724_1993 [SDS70414.1]
GH186 (2): SAMN05421724_4112 [SDT39675.1]; SAMN05421724_4517 [SDT48150.1]
GHnc (3): SAMN05421724_0422 [SDR99618.1]; SAMN05421724_0609 [SDS07945.1]; SAMN05421724_3408 [SDT22358.1]
GT2 (14): SAMN05421724_2205 [SDS78665.1]; SAMN05421724_4571 [SDT49117.1]; SAMN05421724_1123 [SDS30338.1]; SAMN05421724_0011 [SDR81237.1]; SAMN05421724_5115 [SDT57820.1]; SAMN05421724_2209 [SDS78814.1]; SAMN05421724_4518 [SDT48165.1]; SAMN05421724_5107 [SDT57680.1]; SAMN05421724_4134 [SDT40174.1]; SAMN05421724_2455 [SDS88204.1]; SAMN05421724_0090 [SDR84499.1]; SAMN05421724_1679 [SDS56352.1]; SAMN05421724_5066 [SDT57048.1]; SAMN05421724_5102 [SDT57599.1]
GT2+GT2 (2): SAMN05421724_5110 [SDT57736.1]; SAMN05421724_2456 [SDS88236.1]
GT4 (10): SAMN05421724_2210 [SDS78839.1]; SAMN05421724_2289 [SDS82024.1]; SAMN05421724_2627 [SDS94755.1]; SAMN05421724_2212 [SDS78923.1]; SAMN05421724_2290 [SDS82066.1]; SAMN05421724_2287 [SDS81958.1]; SAMN05421724_4669 [SDT50756.1]; SAMN05421724_5190 [SDT59002.1]; SAMN05421724_2211 [SDS78887.1]; SAMN05421724_4661 [SDT50614.1]
GT5 (1): SAMN05421724_1951 [SDS68545.1]
GT9 (2): SAMN05421724_4660 [SDT50597.1]; SAMN05421724_4659 [SDT50580.1]
GT19 (1): SAMN05421724_0298 [SDR93877.1]
GT25+GH16 (1): SAMN05421724_0393 [SDR98144.1]
GT28 (1): SAMN05421724_3121 [SDT12803.1]
GT30 (1): SAMN05421724_4682 [SDT50960.1]
GT35 (1): SAMN05421724_4514 [SDT48097.1]
GT51 (4): SAMN05421724_3433 [SDT23157.1]; SAMN05421724_4542 [SDT48628.1]; SAMN05421724_3779 [SDT31947.1]; SAMN05421724_5019 [SDT56313.1]
GT73 (1): SAMN05421724_1507 [SDS48647.1]
GT83 (1): SAMN05421724_1682 [SDS56562.1]
GT104 (1): SAMN05421724_2633 [SDS94955.1]
GT119 (2): SAMN05421724_3122 [SDT12852.1]; SAMN05421724_3410 [SDT22454.1]
GTnc (4): SAMN05421724_1960 [SDS68945.1]; SAMN05421724_0392 (fragment) [SDR98101.1]; SAMN05421724_1451 [SDS46082.1]; SAMN05421724_2483 [SDS89270.1]
PL1 (2): SAMN05421724_2997 [SDT08343.1]; SAMN05421724_2846 [SDT02763.1]
PL3 (1): SAMN05421724_0130 [SDR86358.1]
PL5 (1): SAMN05421724_0005 [SDR80954.1]
PL7 (2): SAMN05421724_4647 [SDT50378.1]; SAMN05421724_2360 [SDS84835.1]
PL9 (1): SAMN05421724_5034 [SDT56490.1]
CE4 (1): SAMN05421724_0771 [SDS15022.1]
CE11 (1): SAMN05421724_3115 [SDT12624.1]
AA10 (1): SAMN05421724_1773 [SDS60876.1]
CBM48+GH13 (3): SAMN05421724_1502 [SDS48417.1]; SAMN05421724_1952 [SDS68586.1]; SAMN05421724_1956 [SDS68743.1]
CBM50 (3): SAMN05421724_4178 [SDT41219.1]; SAMN05421724_4711 [SDT51450.1]; SAMN05421724_0315 [SDR94625.1]